A KEGG organism pathway
Organism: Streptomyces koyangensis (Prokaryotes > Bacteria > Actinomycetota > Streptomyces)
Derived from the reference map by orthology, which does not show that the pathway is active here.

[Reaction sequence 1]
Step 1: L-Aspartate => 4-Phospho-L-aspartate. ATP + L-Aspartate <=> ADP + 4-Phospho-L-aspartate (R00480, EC 2.7.2.4). Catalysed by aspartate kinase: D0C37_17670.
Step 2: 4-Phospho-L-aspartate => L-Aspartate 4-semialdehyde. L-Aspartate 4-semialdehyde + Orthophosphate + NADP+ <=> 4-Phospho-L-aspartate + NADPH + H+ (R02291, EC 1.2.1.11). Catalysed by aspartate-semialdehyde dehydrogenase: D0C37_17675, D0C37_23240.
Step 3: L-Aspartate 4-semialdehyde => (2S,4S)-4-Hydroxy-2,3,4,5-tetrahydrodipicolinate. L-Aspartate 4-semialdehyde + Pyruvate <=> (2S,4S)-4-Hydroxy-2,3,4,5-tetrahydrodipicolinate + H2O (R10147, EC 4.3.3.7). Catalysed by 4-hydroxy-tetrahydrodipicolinate synthase: dapA (D0C37_07180), D0C37_30980.
Step 4: (2S,4S)-4-Hydroxy-2,3,4,5-tetrahydrodipicolinate => 2,3,4,5-Tetrahydrodipicolinate. 2,3,4,5-Tetrahydrodipicolinate + NAD+ + H2O <=> (2S,4S)-4-Hydroxy-2,3,4,5-tetrahydrodipicolinate + NADH + H+ (R04198, EC 1.17.1.8). Catalysed by 4-hydroxy-tetrahydrodipicolinate reductase: D0C37_07215. Alternatively: 2,3,4,5-Tetrahydrodipicolinate + NADP+ + H2O <=> (2S,4S)-4-Hydroxy-2,3,4,5-tetrahydrodipicolinate + NADPH + H+ (R04199, EC 1.17.1.8). Catalysed by 4-hydroxy-tetrahydrodipicolinate reductase: D0C37_07215.
Step 5: 2,3,4,5-Tetrahydrodipicolinate => N-Succinyl-2-L-amino-6-oxoheptanedioate. Succinyl-CoA + 2,3,4,5-Tetrahydrodipicolinate + H2O <=> CoA + N-Succinyl-2-L-amino-6-oxoheptanedioate (R04365, EC 2.3.1.117). Catalysed by 2,3,4,5-tetrahydropyridine-2,6-dicarboxylate N-succinyltransferase: dapD (D0C37_26740).
Step 6: N-Succinyl-2-L-amino-6-oxoheptanedioate <=> N-Succinyl-LL-2,6-diaminoheptanedioate. N-Succinyl-LL-2,6-diaminoheptanedioate + 2-Oxoglutarate <=> N-Succinyl-2-L-amino-6-oxoheptanedioate + L-Glutamate (R04475, EC 2.6.1.17). Catalysed by acetylornithine/N-succinyldiaminopimelate aminotransferase: D0C37_28395; N-succinyldiaminopimelate aminotransferase: dapC (D0C37_15490).
Step 7: N-Succinyl-LL-2,6-diaminoheptanedioate => LL-2,6-Diaminoheptanedioate. N-Succinyl-LL-2,6-diaminoheptanedioate + H2O <=> Succinate + LL-2,6-Diaminoheptanedioate (R02734, EC 3.5.1.18). Catalysed by succinyl-diaminopimelate desuccinylase: D0C37_10075.
Step 8: LL-2,6-Diaminoheptanedioate <=> meso-2,6-Diaminoheptanedioate (R02735, EC 5.1.1.7). Catalysed by diaminopimelate epimerase: D0C37_06895.
Step 9: meso-2,6-Diaminoheptanedioate => L-Lysine. meso-2,6-Diaminoheptanedioate <=> L-Lysine + CO2 (R00451, EC 4.1.1.20). Catalysed by diaminopimelate decarboxylase: lysA (D0C37_09045), D0C37_11615.

[Further reactions]
- 2-Oxoadipate <=> L-2-Aminoadipate. L-2-Aminoadipate + 2-Oxoglutarate <=> 2-Oxoadipate + L-Glutamate (R01939, EC 2.6.1.39). Catalysed by 2-aminoadipate transaminase: D0C37_13685, D0C37_19295.
- meso-2,6-Diaminoheptanedioate => UDP-N-acetylmuramoyl-L-alanyl-gamma-D-glutamyl-meso-2,6-diaminopimelate. ATP + UDP-N-acetylmuramoyl-L-alanyl-D-glutamate + meso-2,6-Diaminoheptanedioate <=> ADP + Orthophosphate + UDP-N-acetylmuramoyl-L-alanyl-gamma-D-glutamyl-meso-2,6-diaminopimelate (R02788, EC 6.3.2.13). Catalysed by UDP-N-acetylmuramoyl-L-alanyl-D-glutamate--2,6-diaminopimelate ligase: D0C37_25835.
- UDP-N-acetylmuramoyl-L-alanyl-gamma-D-glutamyl-meso-2,6-diaminopimelate => UDP-N-acetylmuramoyl-L-alanyl-D-glutamyl-6-carboxy-L-lysyl-D-alanyl-D-alanine. ATP + UDP-N-acetylmuramoyl-L-alanyl-gamma-D-glutamyl-meso-2,6-diaminopimelate + D-Alanyl-D-alanine <=> ADP + Orthophosphate + UDP-N-acetylmuramoyl-L-alanyl-D-glutamyl-6-carboxy-L-lysyl-D-alanyl-D-alanine (R04617, EC 6.3.2.10). Catalysed by UDP-N-acetylmuramoyl-tripeptide--D-alanyl-D-alanine ligase: D0C37_00995, murF (D0C37_25840).
- L-Homoserine <=> L-Aspartate 4-semialdehyde. L-Homoserine + NAD+ <=> L-Aspartate 4-semialdehyde + NADH + H+ (R01773, EC 1.1.1.3). Catalysed by homoserine dehydrogenase: D0C37_09040.
- L-Homoserine <=> L-Aspartate 4-semialdehyde. L-Homoserine + NADP+ <=> L-Aspartate 4-semialdehyde + NADPH + H+ (R01775, EC 1.1.1.3). Catalysed by homoserine dehydrogenase: D0C37_09040.

This pathway is Lysine biosynthesis - Streptomyces koyangensis.
KEGG pathway sky00300
Class: Metabolism > Amino acid metabolism

[Modules complete in this genome]
- Lysine biosynthesis, succinyl-DAP pathway, aspartate => lysine (M00016)
